A KEGG organism pathway
Organism: Hirundo rustica (Barn swallow) (Eukaryotes > Animals > Birds > Passeriformes)
Derived from the reference map by orthology, which does not show that the pathway is active here.

Reaction sequence 1:
Step 1: C22970 => C22971. C22970 + H2O <=> C22971 + Hexadecanoic acid (R13398, EC 3.-.-.-). Catalysed by GPI inositol-deacylase: PGAP1 (120755337).
Step 2: C22971 => C22963. C22971 + H2O <=> C22963 + Ethanolamine phosphate (R13399, EC 3.1.-.-). Catalysed by ethanolamine phosphate phosphodiesterase: MPPE1 (120752152).
Step 3: C22963 => C22964. C22963 + H2O <=> C22964 + Unsaturated fatty acid (R13394, EC 3.1.1.-). Catalysed by post-GPI attachment to proteins factor 3: PGAP3 (120763775).
Step 4: C22964 => C22965. C22964 + Stearoyl-CoA <=> C22965 + CoA (R13396, EC 2.3.1.-). Catalysed by post-GPI attachment to proteins factor 2: PGAP2 (120749103).

Reaction sequence 2 (genes listed for only part of it):
Step 1: 1-Phosphatidyl-D-myo-inositol => (GlcNAc)1 (Ino-P)1. UDP-N-acetyl-D-glucosamine + 1-Phosphatidyl-D-myo-inositol <=> UDP + G00143 (R05916, EC 2.4.1.198). Catalysed by phosphatidylinositol N-acetylglucosaminyltransferase subunit A: PIGA (120749583); phosphatidylinositol N-acetylglucosaminyltransferase subunit H: PIGH (120754099); phosphatidylinositol N-acetylglucosaminyltransferase subunit C: PIGC (120756879); phosphatidylinositol N-acetylglucosaminyltransferase subunit Q: PIGQ (120759747); phosphatidylinositol N-acetylglucosaminyltransferase subunit P: PIGP (120747873); dolichol phosphate-mannose biosynthesis regulatory protein: DPM2 (120761718); phosphatidylinositol N-acetylglucosaminyltransferase subunit Y: PIGY (120752566).
Step 2: (GlcNAc)1 (Ino-P)1 => (GlcN)1 (Ino-P)1. G00143 + H2O <=> G00144 + Acetate (R05917, EC 3.5.1.89). Catalysed by N-acetylglucosaminylphosphatidylinositol deacetylase: PIGL (120761379).
Step 3: (GlcN)1 (Ino-P)1 => (GlcN)1 (Ino(acyl)-P)1. Reaction R05918. No gene is listed for this step.
Step 4: (GlcN)1 (Ino(acyl)-P)1 => (GlcN)1 (Ino(acyl)-P)1 (Man)1. Dolichyl phosphate D-mannose + G00145 <=> Dolichyl phosphate + G00146 (R05919, EC 2.4.1.-). Catalysed by GPI mannosyltransferase 1 subunit M: PIGM (120749848); GPI mannosyltransferase 1 subunit X: PIGX (120757078).
Step 5: (GlcN)1 (Ino(acyl)-P)1 (Man)1 <=> (GlcN)1 (Ino(acyl)-P)1 (Man)2. G00146 + Dolichyl phosphate D-mannose <=> G13128 + Dolichyl phosphate (R12350, EC 2.4.1.-). Catalysed by GPI mannosyltransferase 2: PIGV (120763111).
Step 6: (GlcN)1 (Ino(acyl)-P)1 (Man)2 <=> (GlcN)1 (Ino(acyl)-P)1 (Man)2 (EtN)1 (P)1. G13128 + Phosphatidylethanolamine <=> G00148 + 1,2-Diacyl-sn-glycerol (R12351, EC 2.7.-.-). Catalysed by GPI ethanolamine phosphate transferase 1: PIGN (120756764).
Step 7: (GlcN)1 (Ino(acyl)-P)1 (Man)2 (EtN)1 (P)1 => (GlcN)1 (Ino(acyl)-P)1 (Man)3 (EtN)1 (P)1. Dolichyl phosphate D-mannose + G00148 <=> Dolichyl phosphate + G00149 (R05922, EC 2.4.1.-). Catalysed by GPI mannosyltransferase 3: PIGB (120758766).
Step 8: (GlcN)1 (Ino(acyl)-P)1 (Man)3 (EtN)1 (P)1 => (GlcN)1 (Ino(acyl)-P)1 (Man)3 (EtN)2 (P)2. Phosphatidylethanolamine + G00149 <=> 1,2-Diacyl-sn-glycerol + G13044 (R08107, EC 2.7.-.-). Catalysed by GPI ethanolamine phosphate transferase 2/3 subunit F: PIGF (120749997); GPI ethanolamine phosphate transferase 3 subunit O: PIGO (120765542).
Step 9: (GlcN)1 (Ino(acyl)-P)1 (Man)3 (EtN)2 (P)2 => (GlcN)1 (Ino(acyl)-P)1 (Man)3 (EtN)3 (P)3. Phosphatidylethanolamine + G13044 <=> 1,2-Diacyl-sn-glycerol + G13152 (R12702, EC 2.7.-.-). Catalysed by GPI ethanolamine phosphate transferase 2/3 subunit F: PIGF; ethanolamine phosphate transferase 2 subunit G: PIGG (120765401).

Further reactions:
(GlcN)1 (Ino-P)1 => 6-(alpha-D-glucosaminyl)-1D-myo-inositol. G00144 + H2O <=> 6-(alpha-D-glucosaminyl)-1D-myo-inositol + Phosphatidate (R06623, EC 3.1.4.50). Catalysed by glycosylphosphatidylinositol phospholipase D: GPLD1 (120750084).
Dolichyl phosphate D-mannose + (GlcN)1 (Ino(acyl)-P)1 (Man)3 (EtN)1 (P)1 => (GlcN)1 (Ino(acyl)-P)1 (Man)4 (EtN)1 (P)1. Dolichyl phosphate D-mannose + G00149 <=> Dolichyl phosphate + G00140 (R07129, EC 2.4.1.-). Catalysed by GPI mannosyltransferase 4: PIGZ (120757208).
(GlcN)1 (Ino(acyl)-P)1 (Man)4 (EtN)1 (P)1 + Phosphatidylethanolamine => (GlcN)1 (Ino(acyl)-P)1 (Man)4 (EtN)2 (P)2. Phosphatidylethanolamine + G00140 <=> 1,2-Diacyl-sn-glycerol + G00141 (R05923, EC 2.7.-.-). Catalysed by GPI ethanolamine phosphate transferase 2/3 subunit F: PIGF; GPI ethanolamine phosphate transferase 3 subunit O: PIGO.
(GlcN)1 (Ino(acyl)-P)1 (Man)4 (EtN)2 (P)2 + Phosphatidylethanolamine => (GlcN)1 (Ino(acyl)-P)1 (Man)4 (EtN)3 (P)3. Phosphatidylethanolamine + G00141 <=> 1,2-Diacyl-sn-glycerol + G00151 (R05924, EC 2.7.-.-). Catalysed by GPI ethanolamine phosphate transferase 2/3 subunit F: PIGF; ethanolamine phosphate transferase 2 subunit G: PIGG.
C22972 => Hexadecanoic acid + C22966. C22972 + H2O <=> C22966 + Hexadecanoic acid (R12687, EC 3.-.-.-). Catalysed by GPI inositol-deacylase: PGAP1.
C22966 => C22967. C22966 + H2O <=> C22967 + Unsaturated fatty acid (R13395, EC 3.1.1.-). Catalysed by post-GPI attachment to proteins factor 3: PGAP3.

Other genes on the map:
PIGK (120756636): GPI-anchor transamidase subunit K [K05290]
PIGS (120761510): GPI-anchor transamidase subunit S [K05291]
PIGT (120760039): GPI-anchor transamidase subunit T [K05292]
PIGU (120760221): GPI-anchor transamidase subunit U [K05293]

The pathway described above: Glycosylphosphatidylinositol (GPI)-anchor biosynthesis - Hirundo rustica (Barn swallow)
KEGG pathway hrt00563
Class: Metabolism > Glycan biosynthesis and metabolism

Modules complete in this genome:
GPI-anchor remodeling (M00983)
